Dimethylallyl diphosphate biosynthesis in Opisthorchis felineus

Class: Isoprenoid biosynthesis. Proteins placed by automatic annotation (unreviewed entries).

Sub-pathway: dimethylallyl diphosphate from isopentenyl diphosphate
Step 1 of 1: isopentenyl-diphosphate Delta-isomerase (EC 5.3.3.2). Genes: CRM22_008231 (A0A4S2LE83)
  isopentenyl diphosphate = dimethylallyl diphosphate [RHEA:23284]
